L-tyrosine biosynthesis in Nocardioides caeni

Class: Amino-acid biosynthesis. Proteins placed by automatic annotation (unreviewed entries).

Sub-pathway: (4-hydroxyphenyl)pyruvate from prephenate (NAD(+) route)
Step 1 of 1: prephenate dehydrogenase (EC 1.3.1.12). Genes: E9934_16115 (A0A4S8N126)
  prephenate + NAD(+) = 3-(4-hydroxyphenyl)pyruvate + CO2 + NADH [RHEA:13869]
